EMBL GEMs Alloactinosynnema iranicum IBRC M 10403: genome-scale metabolic model of Alloactinosynnema iranicum IBRC M 10403
Built automatically with CarveMe from the RefSeq genome (Machado et al. 2018, PMID 30192979).

The model has 1537 reactions, 1101 metabolites and 927 genes. Metabolites by compartment: cytosol 816, periplasm 152, extracellular space 133.
The model file names no subsystems; reactions are grouped by the subsystem or pathway that their identifiers have in BiGG, VMH, KEGG or MetaCyc, so a group may be only a fragment of its pathway.

Subsystems (reactions, genes):
- Exchange and demand reactions: 134, 0
- Cofactor and Prosthetic Group Biosynthesis: 118, 122
- Transport, Inner Membrane: 109, 53
- Nucleotide Salvage Pathway: 105, 73
- Cell Envelope Biosynthesis: 100, 46
- Alternate Carbon Metabolism: 81, 83
- Glycerophospholipid metabolism: 68, 22
- Transport: 62, 52
- Membrane Lipid Metabolism: 51, 35
- Transport, Outer Membrane Porin: 46, 1
- Arginine and proline metabolism: 39, 42
- Transport, extracellular: 30, 17
- Inorganic Ion Transport and Metabolism: 27, 20
- Murein Recycling: 26, 18
- Tyrosine, Tryptophan, and Phenylalanine Metabolism: 22, 24
- Reactions with no subsystem: 22, 14
- Purine and Pyrimidine Biosynthesis: 21, 23
- Methionine Metabolism: 21, 15
- Glycolysis / Gluconeogenesis: 21, 30
- PHAs Metabolism: 20, 3
- Valine, leucine, and isoleucine metabolism: 18, 20
- Oxidative Phosphorylation: 18, 32
- Histidine metabolism: 16, 21
- Threonine and Lysine Metabolism: 14, 23
- Folate Metabolism: 14, 13
- Pyruvate metabolism: 13, 9
- Cysteine Metabolism: 12, 19
- Membrane Metabolism: 12, 7
- Citric Acid Cycle: 11, 21
- Fatty Acid Metabolism: 11, 7
- Pentose phosphate pathway: 11, 11
- Transport, Outer Membrane: 10, 1
- Murein Biosynthesis: 10, 6
- Glycine and Serine Metabolism: 9, 17
- Aromatic Compound degradation: 8, 4
- Alanine and Aspartate Metabolism: 8, 13
- Tyrosine metabolism: 7, 5
- Aromatic Compounds Degradation, B Ketoadipate pathway: 7, 6
- Redox Metabolism: 7, 5
- Nitrogen metabolism: 7, 6
- Amino acids and related molecules: 7, 6
- Vitamins and Cofactor Biosynthesis: 6, 5
- Carbohydrates and related molecules: 6, 5
- Lysine metabolism: 6, 6
- Fatty acid activation: 6, 10
- Anaplerotic Reactions: 6, 7
- Lipids: 5, 6
- TCA cycle: 5, 5
- Methylglyoxal Metabolism: 5, 7
- Polyprenyl Metabolism: 5, 3
- Central Metabolism: 5, 10
- Amino Acid Metabolism: 4, 7
- Valine, leucine and isoleucine degradation: 4, 3
- Glyoxylate Metabolism: 4, 2
- Glycine, serine, alanine, and threonine metabolism: 4, 4
- Lipopolysaccharide Biosynthesis / Recycling: 4, 0
- Fatty Acid Degradation: 3, 10
- Nucleotide Metabolism: 3, 3
- Starch and sucrose metabolism: 3, 3
- Pyrimidine metabolism: 3, 2
- 4 hydroxyphenylacetate catabolism: 3, 3
- Glutamate metabolism: 3, 4
- Glyoxylate and dicarboxylate metabolism: 3, 4
- Sulfur metabolism: 3, 2
- 1 2 Propanediol Catabolism: 2, 1
- Purine synthesis: 2, 1
- Glycerolipid metabolism: 2, 3
- Other Amino Acid Metabolism: 2, 2
- Glycine, serine and threonine metabolism: 2, 3
- Nucleotides: 2, 2
- Folate biosynthesis: 2, 1
- Riboflavin metabolism: 2, 2
- Glucan Metabolism: 2, 1
- Channel-type facilitator: 2, 3
- Propanoate metabolism: 2, 7
- Mannitol Metabolism: 2, 1
- Sugar Metabolism: 2, 2
- Membrane bioenergetics: 2, 4
- NAD Metabolism: 2, 1
- Biomass and maintenance functions: 2, 3
- Gluconeogenesis: 2, 4
- Respiration: 2, 2
- Pentose and glucuronate interconversions: 2, 1
- Fructose and mannose metabolism: 2, 1
- Cofactor Metabolism: 2, 2
- Xylan Metabolism: 2, 1
- Benzoate degradation: 1, 2
- Aminosugars metabolism: 1, 1
- Transport of unknown mechanism: 1, 0
- Thiamine metabolism: 1, 1
- IMP Biosynthesis: 1, 3
- Ubiquinone Biosynthesis: 1, 1
- Urea cycle/amino group metabolism: 1, 1
- Alternate Carbon and Nitrogen source, Amines and Polyamines Metabolism: 1, 2
- UTP/CTP de novo Synthesis: 1, 1
- Phenylacetyl-CoA pathway: 1, 5
- Methane metabolism: 1, 2
- Wood Ljungadhl Pathway: 1, 2
- Respiratory chain: 1, 2
- Galactose metabolism: 1, 1
- One carbon pool by folate: 1, 1
- Calvin cycle/Pentose phosphate pathway: 1, 1
- Butanoate metabolism: 1, 1
- Terpenoid backbone biosynthesis: 1, 1
- Citrate cycle (TCA cycle): 1, 0
- Laminarine Metabolism: 1, 1
- Photosynthesis: 1, 1
- Inositol phosphate metabolism: 1, 1
- Inositol Metabolism: 1, 1
- Nicotinate and nicotinamide metabolism: 1, 1
- Purine metabolism: 1, 1
- Other: 1, 0
- Photorespiration/Glyoxylate Degredation: 1, 0
- Aromatic Acid Breakdown: 1, 1
- Phenylalanine metabolism: 1, 5
- CoA Biosynthesis: 1, 1
- Vitamin B6 metabolism: 1, 2
- Pyridoxine Metabolism: 1, 1
- PEP-dependent transporter: 1, 0
- Secondary transporters: 1, 0
- Alanine, aspartate and glutamate metabolism: 1, 1
- Energy Metabolism: 1, 1
- Cofactor and Prosthetic Group Metabolism: 1, 4
- Tryptophan metabolism: 1, 3
- Aminosugar metabolism: 1, 3
- UREA CYCLE: 1, 3
- Nucleotides and nucleic acids: 1, 0

Biomass reaction Biomass reaction: 0.000215957 10-Formyltetrahydrofolate + 0.497466 L-Alanine + 0.000215957 S-Adenosyl-L-methionine + 0.286451 L-Arginine + 0.233442 L-Asparagine + 0.233442 L-Aspartate + 52.4155 ATP + 0.00504062 Calcium + 0.00504062 Chloride + 0.000557809 Coenzyme A + 9.68419e-05 Co2+ + 0.129292 CTP + 0.000686609 Cu2+ + 0.0886878 L-Cysteine + 0.0253397 DATP + 0.0261638 DCTP + 0.0261638 DGTP + 0.0253397 DTTP + 0.000215957 Flavin adenine dinucleotide oxidized + 0.00650293 Fe2+ + 0.00756142 Fe3+ + 0.254849 L-Glutamine + 0.254849 L-Glutamate + 0.59329 Glycine + 0.208303 GTP + 47.0666 H2O + 0.0917461 L-Histidine + 0.281354 L-Isoleucine + 0.189029 Potassium + 0.436303 L-Leucine + 0.332324 L-Lysine + 0.148832 L-Methionine + 0.00840103 Magnesium + 0.000215957 5,10-Methylenetetrahydrofolate + 0.000669178 Mn2+ + 9.68419e-05 Menaquinol 8 + 0.00177318 Nicotinamide adenine dinucleotide + 0.000432883 Nicotinamide adenine dinucleotide phosphate + 0.179414 L-Phenylalanine + 0.214074 L-Proline + 0.000215957 Pyridoxal 5'-phosphate + 0.000215957 Riboflavin + 0.208977 L-Serine + 0.004201 Sulfate + 0.000215957 5,6,7,8-Tetrahydrofolate + 0.000215957 Thiamine diphosphate + 0.245675 L-Threonine + 0.0550478 L-Tryptophan + 0.133541 L-Tyrosine + 0.0968419 Undecaprenyl-diphospho-N-acetylmuramoyl-(N-acetylglucosamine)-L-ala-D-glu-meso-2,6-diaminopimeloyl-D-ala-D-ala + 0.139553 UTP + 0.409798 L-Valine + 0.000330231 Zinc => 52.2462 ADP + 52.2462 H+ + 52.242 Phosphate + 0.749462 Diphosphate